Vesicle trafficking > post-Golgi trafficking > vesicle tethering > RAB-GTPase membrane association > RAB-GTPase GDP-dissociation inhibitor (RAB-GDI)
Allium sativum, MapMan bin assignment (PLAZA 5.0)

Identifier: 22.3.4.4.2
Parent bin: Vesicle trafficking > post-Golgi trafficking > vesicle tethering > RAB-GTPase membrane association

Genes assigned to this bin (6):
Asa0G05238 Asa2G02764 Asa5G01180 Asa8G01967 Asa3G01269 Asa5G02398
